Organism: Homo sapiens

Components:
1. RPS6KA3 (Ribosomal protein S6 kinase alpha-3, UniProt P51812)
2. RPS6KA2 (Ribosomal protein S6 kinase alpha-2, UniProt Q15349)
3. RPS6KA1 (Ribosomal protein S6 kinase alpha-1, UniProt Q15418)

hu.MAP: huMAP3_08875.1
Evidence: machine learning method evidence used in automatic assertion (ECO:0008004)

Complex: Predicted complex RPS6KA1-RPS6KA2-RPS6KA3
Complex Portal accession: CPX-19844